Blattabacterium punctulatus CPUsm
=================================

Carbohydrate-active enzymes of this genome, by CAZy family (locus or protein name [GenBank protein]).
Taxonomy ID: 164514
Lineage: cellular organisms; Bacteria; Pseudomonadati; FCB group; Bacteroidota/Chlorobiota group; Bacteroidota; Flavobacteriia; Flavobacteriales; Blattabacteriaceae; Blattabacterium
Glycoside Hydrolases (GH) in 1 proteins; GlycosylTransferases (GT) in 5 proteins; Carbohydrate Esterases (CE) in 1 proteins

GH23 (1): DM803_02880 [AWU45073.1]
GT5 (1): DM803_01375 (fragment) [AWU44826.1]
GT28 (1): DM803_01855 (MurG) [AWU44897.1]
GT51 (1): DM803_01355 [AWU44823.1]
GT119 (2): DM803_00025 [AWU44597.1]; DM803_01860 [AWU44898.1]
CE11 (1): DM803_00190 (FabZ) [AWU44623.1]